Organism: Aurantimonas manganoxydans SI85-9A1. Proteins placed by automatic annotation (unreviewed entries).

Member: glycine hydroxymethyltransferase (EC 2.1.2.1); D-alanine 2-hydroxymethyltransferase (EC 2.1.2.7). Genes: glyA (SI859A1_01442, Q1YIN1)
  (6R)-5,10-methylene-5,6,7,8-tetrahydrofolate + glycine + H2O = (6S)-5,6,7,8-tetrahydrofolate + L-serine [RHEA:15481]
  (6R)-5,10-methylene-5,6,7,8-tetrahydrofolate + D-alanine + H2O = 2-methylserine + (6S)-5,6,7,8-tetrahydrofolate [RHEA:10064]
Member: methylenetetrahydrofolate reductase (NADH) (EC 1.5.1.54); methylenetetrahydrofolate reductase [NAD(P)H] (EC 1.5.1.20). Genes: SI859A1_02360 (Q1YM37), SI859A1_02258 (Q1YMD9)
  (6S)-5-methyl-5,6,7,8-tetrahydrofolate + NAD(+) = (6R)-5,10-methylene-5,6,7,8-tetrahydrofolate + NADH + H(+) [RHEA:19821]
Member: formate--tetrahydrofolate ligase (EC 6.3.4.3). Genes: fhs (SI859A1_02465, Q1YLT2)
  (6S)-5,6,7,8-tetrahydrofolate + formate + ATP = (6R)-10-formyltetrahydrofolate + ADP + phosphate [RHEA:20221]
Member: methylenetetrahydrofolate dehydrogenase (NADP(+)) (EC 1.5.1.5); methenyltetrahydrofolate cyclohydrolase (EC 3.5.4.9). Genes: folD (SI859A1_03334, Q1YF47)
  (6R)-5,10-methylene-5,6,7,8-tetrahydrofolate + NADP(+) = (6R)-5,10-methenyltetrahydrofolate + NADPH [RHEA:22812]
  (6R)-5,10-methenyltetrahydrofolate + H2O = (6R)-10-formyltetrahydrofolate + H(+) [RHEA:23700]

Pathway: tetrahydrofolate interconversion (one-carbon metabolism) in Aurantimonas manganoxydans SI85-9A1.
